Pathway: D-Amino acid metabolism - Thalassotalea sp. HSM 43
KEGG pathway tht00470
Organism: Thalassotalea sp. HSM 43 (Prokaryotes > Bacteria > other Gammaproteobacteria > Thalassotalea)
Derived from the reference map by orthology, which does not show that the pathway is active here.
Class: Metabolism > Metabolism of other amino acids

Reactions
D-Ornithine <=> 5-Amino-2-oxopentanoic acid. D-Ornithine + 2-Oxo acid <=> 5-Amino-2-oxopentanoic acid + D-Amino acid (R02459, EC 2.6.1.21). Catalysed by D-alanine transaminase: E2K93_14395.
D-Arginine <=> 5-Guanidino-2-oxopentanoate. D-Arginine + 2-Oxo acid <=> 5-Guanidino-2-oxopentanoate + D-Amino acid (R02924, EC 2.6.1.21). Catalysed by D-alanine transaminase: E2K93_14395.
L-Arginine <=> D-Arginine (R00567, EC 5.1.1.10). Catalysed by amino-acid racemase: E2K93_12625.
L-Alanine <=> D-Alanine (R00401, EC 5.1.1.1). Catalysed by alanine racemase: alr (E2K93_05335).
D-Alanine <=> Pyruvate. D-Alanine + 2-Oxoglutarate <=> Pyruvate + D-Glutamate (R01148, EC 2.6.1.21). Catalysed by D-alanine transaminase: E2K93_14395.
D-Alanine => D-Alanyl-D-alanine. ATP + 2 D-Alanine <=> ADP + Orthophosphate + D-Alanyl-D-alanine (R01150, EC 6.3.2.4). Catalysed by D-alanine-D-alanine ligase: E2K93_10725.
D-Alanine <=> Pyruvate. D-Amino acid + Pyruvate <=> 2-Oxo acid + D-Alanine (R01344, EC 2.6.1.21). Catalysed by D-alanine transaminase: E2K93_14395.
L-Glutamine <=> D-Glutamine (R00579, EC 5.1.1.10). Catalysed by amino-acid racemase: E2K93_12625.
D-Glutamine => D-Glutamate. D-Glutamine + H2O <=> D-Glutamate + Ammonia (R01579, EC 3.5.1.2). Catalysed by glutaminase: E2K93_12760.
D-Glutamate => UDP-N-acetylmuramoyl-L-alanyl-D-glutamate. ATP + UDP-N-acetylmuramoyl-L-alanine + D-Glutamate <=> ADP + Orthophosphate + UDP-N-acetylmuramoyl-L-alanyl-D-glutamate (R02783, EC 6.3.2.9). Catalysed by UDP-N-acetylmuramoylalanine--D-glutamate ligase: murD (E2K93_10705).
L-Glutamate <=> D-Glutamate (R00260, EC 5.1.1.3). Catalysed by glutamate racemase: murI (E2K93_14045).
L-Serine <=> D-Serine (R00589, EC 5.1.1.10). Catalysed by amino-acid racemase: E2K93_12625.
L-Ornithine <=> D-Ornithine (R00672, EC 5.1.1.10). Catalysed by amino-acid racemase: E2K93_12625.
D-Phenylalanine => Phenylpyruvate. D-Phenylalanine + H2O + Quinone <=> Phenylpyruvate + Ammonia + Hydroquinone (R01374, EC 1.4.5.1). Catalysed by D-amino-acid dehydrogenase: E2K93_02455.
D-Phenylalanine <=> Phenylpyruvate. D-Phenylalanine + 2-Oxoglutarate <=> Phenylpyruvate + D-Glutamate (R01582, EC 2.6.1.21). Catalysed by D-alanine transaminase: E2K93_14395.
L-Cysteine <=> D-Cysteine (R00903, EC 5.1.1.10). Catalysed by amino-acid racemase: E2K93_12625.
LL-2,6-Diaminoheptanedioate <=> meso-2,6-Diaminoheptanedioate (R02735, EC 5.1.1.7). Catalysed by diaminopimelate epimerase: dapF (E2K93_06535).
meso-2,6-Diaminoheptanedioate => L-Lysine. meso-2,6-Diaminoheptanedioate <=> L-Lysine + CO2 (R00451, EC 4.1.1.20). Catalysed by diaminopimelate decarboxylase: lysA (E2K93_06540).
L-Lysine <=> D-Lysine (R00460, EC 5.1.1.10). Catalysed by amino-acid racemase: E2K93_12625.
D-Lysine => 6-Amino-2-oxohexanoate. D-Lysine + 2-Oxo acid <=> 6-Amino-2-oxohexanoate + D-Amino acid (R02851, EC 2.6.1.21). Catalysed by D-alanine transaminase: E2K93_14395.
